Organism: Avicennia marina
Source: MapMan bin assignment (PLAZA 5.0)

Genes assigned to this bin (1):
- MSTRG.17554

MapMan bin: DNA damage response > homologous recombination repair (HR) > Smc5-Smc6 complex > NSE1-NSE3-NSE4 subcomplex > ubiquitin ligase component NSE1
Identifier: 14.3.6.2.2
Parent bin: DNA damage response > homologous recombination repair (HR) > Smc5-Smc6 complex > NSE1-NSE3-NSE4 subcomplex
